Organism: Selaginella moellendorffii
Source: MapMan bin assignment (PLAZA 5.0)

Genes assigned to this bin (1):
- SMO146G0302

MapMan bin: RNA biosynthesis > organelle machinery > RNA polymerase activities > plastid-encoded RNA polymerase (PEP) complex > essential co-factor components > component PAP8/TAC6
Identifier: 15.6.1.2.2.8
Parent bin: RNA biosynthesis > organelle machinery > RNA polymerase activities > plastid-encoded RNA polymerase (PEP) complex > essential co-factor components
